L-threonine degradation via oxydo-reductase pathway in Psychroflexus gondwanensis ACAM 44

Class: Amino-acid degradation. Proteins placed by automatic annotation (unreviewed entries).

Sub-pathway: glycine from L-threonine
Step 2 of 2: glycine C-acetyltransferase (EC 2.3.1.29). Genes: kbl (pgond44_00575, N1X3D6)
  glycine + acetyl-CoA = (2S)-2-amino-3-oxobutanoate + CoA [RHEA:20736]
